# Clade-specific metabolism > Brassicaceae > glucosinolate biosynthesis > methylthioalkylmalate isomerase heterodimer

Organism: Marchantia polymorpha
Source: MapMan bin assignment (PLAZA 5.0)

Clade-specific metabolism > Brassicaceae > glucosinolate biosynthesis > methylthioalkylmalate isomerase heterodimer > large subunit (1):
- Mapoly0081s0061

Clade-specific metabolism > Brassicaceae > glucosinolate biosynthesis > methylthioalkylmalate isomerase heterodimer > small subunit (1):
- Mapoly0001s0104

Identifier: 30.1.1.3
Parent bin: Clade-specific metabolism > Brassicaceae > glucosinolate biosynthesis
Child terms with annotated genes: Clade-specific metabolism > Brassicaceae > glucosinolate biosynthesis > methylthioalkylmalate isomerase heterodimer > large subunit (1); Clade-specific metabolism > Brassicaceae > glucosinolate biosynthesis > methylthioalkylmalate isomerase heterodimer > small subunit (1)
